Organism: Utricularia gibba
Source: MapMan bin assignment (PLAZA 5.0)

Genes assigned to this bin (14):
unitig_60.g25563, unitig_62.g23580, unitig_52.g17474, unitig_749.g13345, unitig_92.g28167, unitig_8.g4853, unitig_899.g14885, unitig_0.g433, unitig_0.g205, unitig_0.g1103, unitig_746.g26581, unitig_8.g3106, unitig_748.g7814, unitig_32.g11106

MapMan bin: Multi-process regulation > calcium-dependent signalling > CBL-CIPK calcium sensor and kinase complex > CBL-dependent protein kinase (CIPK)
Identifier: 27.7.6.2
Parent bin: Multi-process regulation > calcium-dependent signalling > CBL-CIPK calcium sensor and kinase complex
